galactolipid biosynthesis I

Organism: Marchantia polymorpha
Source: MpolymorphaCyc enzyme list, placed on PMN pathways by enzyme name (computationally predicted pathway/genome database)

Reactions in order:
1. UDP-α-D-galactose + a 1,2-diacyl-sn-glycerol => a 1,2-diacyl-3-O-(β-D-galactopyranosyl)-sn-glycerol + UDP + H+ (EC 2.4.1.46; 2.4.1.46-RXN)
   enzyme: monogalactosyldiacylglycerol synthase, encoded by Mapoly0023s0061
2. 2 1,2-diacyl-3-O-(β-D-galactopyranosyl)-sn-glycerol => a 1,2-diacyl-sn-glycerol + a 1,2-diacyl-3-O-[β-D-galactosyl-(1→6)-β-D-galactosyl]-sn-glycerol (EC 2.4.1.184; RXN-1226)
   no enzyme is linked to this step in the database
3. a 1,2-diacyl-3-O-(β-D-galactopyranosyl)-sn-glycerol + a 1,2-diacyl-3-O-[β-D-galactosyl-(1→6)-β-D-galactosyl]-sn-glycerol => a trigalactosyldiacylglycerol + a 1,2-diacyl-sn-glycerol (EC 2.4.1.184; RXN-9721)
   no enzyme is linked to this step in the database
4. a 1,2-diacyl-3-O-(β-D-galactopyranosyl)-sn-glycerol + a trigalactosyldiacylglycerol => a tetragalactosyldiacylglycerol + a 1,2-diacyl-sn-glycerol (EC 2.4.1.184; RXN-16635)
   no enzyme is linked to this step in the database
5. UDP-α-D-galactose + a 1,2-diacyl-3-O-(β-D-galactopyranosyl)-sn-glycerol => an α,β-digalactosyldiacylglycerol + UDP + H+ (EC 2.4.1.241; RXN-1225)
   enzyme: digalactosyldiacylglycerol synthase, encoded by Mapoly0019s0064, Mapoly0092s0015
   follows step 1

Genes (3): Mapoly0023s0061, Mapoly0019s0064, Mapoly0092s0015

Identifier: PWY-401
Synonyms: galactosylglyceride biosynthesis I; glycosylglyceride biosynthesis
Pathway class: Glycolipid Biosynthesis
Evidence in the reference record: computational

Summary (from the reference record of this pathway):
General Info Phosphoglycerides (phospholipids) are major membrane lipids found in nature which have phosphate as their hydrophilic heads. In contrast, the plant plastid (including chloroplast) membrane only has phosphoglycerides as a minor constituent. Instead, glycosylglycerides (glycolipids) are the main membrane lipids, which have sugars as their hydrophilic heads. There are three important glycosylglycerides: monogalactosyldiacylglycerol (MGDG), digalactosyldiacylglycerol (DGDG), and sulfoquinovosyldiacylglycerol (SQDG, see sulfolipid biosynthesis). Both MGDG and DGDG have galactose as the sugar group and are also known as galactolipids. SQDG has sulfoquinovose as the sugar group and is thus known as sulfolipid. All these glycosylglycerides are synthesized within the chloroplast using diacylglycerol (DAG) as the substrate. In plants, DAG and DAG-derived glycosylglycerides are classified as either prokaryotic or eukaryotic. The prokaryotic pathway uses fatty acids synthesized de novo in plastids. Because of the substrate specificity of plastid acyltransferases, the DAG pool made from the prokaryotic pathway has 16-carbon fatty acids at the sn-2 position of glycerol backbone, and 18-carbon at the sn-1 position. The C18/C16 structure is similar to that of cyanobacteria glycerolipids and is called prokaryotic. In the eukaryotic pathway, fatty acids synthesized in plastids are exported to cytosol, and are used in endoplasmic reticulum for the synthesis of DAG. Because of the substrate specificity of ER isozyme acyltransferases, the DAG pool is highly enriched with 18-carbon fatty acids at sn-1 and sn-2 positions. The C18/C18 structure is only found in eukaryotic lipids, and is thus called eukaryotic. About this pathway In Arabidopsis, MGD1 and DGD1 are responsible for the bulk of MGDG and DGDG biosynthesis, respectively. MGD2, MGD3 and DGD2 are of conditional importance in glycolipid biosynthesis when the plants are under phosphate deprivation. In addition to MGDG and DGDG, under certain circumstances, plants can synthesize higher galactosylated forms of galactoglycerolipids by a galactolipid:galactolipid galactosyltransferase (GGGT). The GGGT activity is not detectable in plants under normal growth conditions. Since GGGT activity also generates a DAG molecule, by providing DAG, it is postulated to be involved in remodeling of MGDG or triacylglycerol biosynthesis in extreme conditions.
